# Methane metabolism - Roseburia intestinalis XB6B4
KEGG pathway rix00680
Organism: Roseburia intestinalis XB6B4 (Prokaryotes > Bacteria > Clostridia > Roseburia)
The steps and any description are KEGG's general ones. This genome's genes are matched to them by orthology.
Class: Metabolism > Energy metabolism

Methane is metabolized principally by methanotrophs and methanogens in the global carbon cycle. Methanotrophs consume methane as the only source of carbon, while methanogens produce methane as a metabolic byproduct. Methylotrophs, which are microorganisms that can obtain energy for growth by oxidizing one-carbon compounds, such as methanol and methane, are situated between methanotrophs and methanogens. Methanogens can obtain energy for growth by converting a limited number of substrates to methane under anaerobic conditions. Three types of methanogenic pathways are known: CO2 to methane, methanol to methane, and acetate to methane. Methanogens use 2-mercaptoethanesulfonate (CoM; coenzyme M) as the terminal methyl carrier in methanogenesis and have four enzymes for CoM biosynthesis. Coenzyme B-Coenzyme M heterodisulfide reductase (Hdr), requiring for the final reaction steps of methanogenic pathway, is divided into two types: cytoplasmic HdrABC in most methanogens and membrane-bound HdrED in Methanosarcina species. In methanotrophs and methyltrophs methane is oxidized to form formaldehyde, which is at the diverging point for further oxidation to CO2 for energy source and assimilation for biosynthesis. There are three pathways that convert formaldehyde to C2 or C3 compounds: serine pathway, ribulose monophosphate pathway, and xylulose monophosphate pathway. The first two pathways are found in prokaryotes and the third is found in yeast. As a special case of methylotrophs, various amines can be used as carbon sources in trimethylamine metabolism.

[Serine biosynthesis, glycerate-3P => serine (module M00020, complete in this genome)]
1) 3-Phospho-D-glycerate => 3-Phosphonooxypyruvate. 3-Phospho-D-glycerate + NAD+ <=> 3-Phosphonooxypyruvate + NADH + H+ (R01513, EC 1.1.1.95). Catalysed by D-3-phosphoglycerate dehydrogenase / 2-oxoglutarate reductase: RO1_05310.
2) 3-Phosphonooxypyruvate => O-Phospho-L-serine. O-Phospho-L-serine + 2-Oxoglutarate <=> 3-Phosphonooxypyruvate + L-Glutamate (R04173, EC 2.6.1.52). Catalysed by phosphoserine aminotransferase: RO1_05300.
3) O-Phospho-L-serine => L-Serine. O-Phospho-L-serine + H2O <=> L-Serine + Orthophosphate (R00582, EC 3.1.3.3). Catalysed by phosphoserine / homoserine phosphotransferase: RO1_22950.

[Formaldehyde assimilation, ribulose monophosphate pathway (module M00345, partly present)]
1) D-Ribulose 5-phosphate + Formaldehyde => D-arabino-Hex-3-ulose 6-phosphate. Reaction R05338. No gene is listed for this step.
2) D-arabino-Hex-3-ulose 6-phosphate => D-Fructose 6-phosphate. Reaction R05339. No gene is listed for this step.
3) D-Fructose 6-phosphate => D-Fructose 1,6-bisphosphate. ATP + D-Fructose 6-phosphate <=> ADP + D-Fructose 1,6-bisphosphate (R00756, EC 2.7.1.11). Catalysed by 6-phosphofructokinase 1: RO1_25700; ATP-dependent phosphofructokinase / diphosphate-dependent phosphofructokinase: RO1_01220, RO1_04120.
4) D-Fructose 1,6-bisphosphate <=> D-Glyceraldehyde 3-phosphate. D-Fructose 1,6-bisphosphate <=> Glycerone phosphate + D-Glyceraldehyde 3-phosphate (R01068, EC 4.1.2.13). Catalysed by fructose-bisphosphate aldolase, class II: RO1_24870.

[Further reactions]
* Glycine => L-Serine. 5,10-Methylenetetrahydrofolate + Glycine + H2O <=> Tetrahydrofolate + L-Serine (R00945, EC 2.1.2.1). Catalysed by glycine hydroxymethyltransferase: RO1_04060.
* 2-Phospho-D-glycerate <=> Phosphoenolpyruvate. 2-Phospho-D-glycerate <=> Phosphoenolpyruvate + H2O (R00658, EC 4.2.1.11). Catalysed by enolase 1/2/3: RO1_27160, RO1_36490.
* Acetate <=> Acetyl phosphate. ATP + Acetate <=> ADP + Acetyl phosphate (R00315, EC 2.7.2.1). Catalysed by acetate kinase: RO1_22690.
* Acetyl phosphate <=> Acetyl-CoA. Acetyl-CoA + Orthophosphate <=> CoA + Acetyl phosphate (R00230, EC 2.3.1.8). Catalysed by phosphate acetyltransferase: RO1_01130.
* D-Fructose 1,6-bisphosphate => D-Fructose 6-phosphate. D-Fructose 1,6-bisphosphate + H2O <=> D-Fructose 6-phosphate + Orthophosphate (R00762, EC 3.1.3.11). Catalysed by fructose-1,6-bisphosphatase III: RO1_05570.
* L-Serine => 5,10-Methylenetetrahydromethanopterin. L-Serine + 5,6,7,8-Tetrahydromethanopterin <=> 5,10-Methylenetetrahydromethanopterin + Glycine + H2O (R09099, EC 2.1.2.1). Catalysed by glycine hydroxymethyltransferase: RO1_04060.
* 2-Phospho-D-glycerate <=> 3-Phospho-D-glycerate (R01518, EC 5.4.2.11, 5.4.2.12). Catalysed by 2,3-bisphosphoglycerate-dependent phosphoglycerate mutase: RO1_16940; 2,3-bisphosphoglycerate-independent phosphoglycerate mutase: RO1_27480.
* Acetyl-CoA => Pyruvate. 2 Reduced ferredoxin + Acetyl-CoA + CO2 + 2 H+ <=> 2 Oxidized ferredoxin + Pyruvate + CoA (R01196, EC 1.2.7.1). Catalysed by pyruvate ferredoxin oxidoreductase alpha subunit: RO1_00510; pyruvate ferredoxin oxidoreductase gamma subunit: RO1_00520.

[Compounds on the reference map, across all species]
CO2; Pyruvate; Acetyl-CoA; Acetate; Oxaloacetate; Glycine; Glyoxylate; Formate; L-Serine; Formaldehyde; Phosphoenolpyruvate; L-Tyrosine; D-Fructose 6-phosphate; Tetrahydrofolate; Glycerone phosphate; D-Glyceraldehyde 3-phosphate; Methanol; 5,10-Methylenetetrahydrofolate; (S)-Malate; Hydroxypyruvate; Glycerone; 3-Phospho-D-glycerate; D-Ribulose 5-phosphate; Methylamine; Acetyl phosphate; D-Xylulose 5-phosphate; CO; D-Glycerate; 2-Oxoadipate; D-Fructose 1,6-bisphosphate; Tyramine; Dimethylamine; Trimethylamine; Sulfoacetaldehyde; 2-Phospho-D-glycerate; Methanofuran; Coenzyme F420; Formylmethanofuran; O-Phospho-L-serine; S-Formylglutathione; N-Methyl-L-glutamate; Reduced coenzyme F420; Trimethylamine N-oxide; 5,6,7,8-Tetrahydromethanopterin; 5-Formyl-5,6,7,8-tetrahydromethanopterin; Methane; 3-Phosphonooxypyruvate; Coenzyme M; 2-(Methylthio)ethanesulfonate; 5,10-Methenyltetrahydromethanopterin; L-Malyl-CoA; 5,10-Methylenetetrahydromethanopterin; 5-Methyl-5,6,7,8-tetrahydromethanopterin; Coenzyme B; 5-Amino-6-(1-D-ribitylamino)uracil; Coenzyme M 7-mercaptoheptanoylthreonine-phosphate heterodisulfide; 3-Sulfopyruvate; D-arabino-Hex-3-ulose 6-phosphate; (2R)-O-Phospho-3-sulfolactate; (2R)-3-Sulfolactate; S-(Hydroxymethyl)glutathione; (R)-(Homo)2-citrate; 2-Oxopimelate; 2-Oxosuberate; 7-Oxoheptanoic acid; 7-Mercaptoheptanoic acid; 7-Mercaptoheptanoylthreonine; (-)-threo-Iso(homo)2-citrate; (R)-(Homo)3-citrate; (-)-threo-Iso(homo)3-citrate; 5-Methyl-H4SPT; Tetrahydrosarcinapterin; Coenzyme F420-3; Coenzyme F420-1; Coenzyme F420-0; 7,8-Didemethyl-8-hydroxy-5-deazariboflavin; (2S)-Lactyl-2-diphospho-5'-guanosine; (2S)-2-Phospholactate; cis-(Homo)2-aconitate; cis-(Homo)3-aconitate; gamma-Glutamyltyramine; (5-Formylfuran-3-yl)methyl phosphate; [5-(Aminomethyl)furan-3-yl]methyl phosphate; [5-(Aminomethyl)furan-3-yl]methyl diphosphate; (4-{4-[2-(gamma-L-Glutamylamino)ethyl]phenoxymethyl}furan-2-yl)methanamine; 5-Amino-5-(4-hydroxybenzyl)-6-(D-ribitylimino)-5,6-dihydrouracil; Dehydro coenzyme F420-0; Enolpyruvoyl-2-diphospho-5'-guanosine

[Modules complete in this genome]
* Serine biosynthesis, glycerate-3P => serine (M00020)

[Related pathways]
* Glycolysis / Gluconeogenesis; Pentose phosphate pathway; Glycine, serine and threonine metabolism; Lysine biosynthesis; Glyoxylate and dicarboxylate metabolism; Other carbon fixation pathways; Riboflavin metabolism; Folate biosynthesis; Nitrogen metabolism; Sulfur metabolism
